MapMan bin: Secondary metabolism > terpenoids > mevalonate pathway > acetyl-CoA C-acyltransferase
Species: Amborella trichopoda
Database: MapMan bin assignment (PLAZA 5.0)
Identifier: 9.1.1.1
Parent bin: Secondary metabolism > terpenoids > mevalonate pathway

Genes assigned to this bin (1):
- ATR0751G151
